A KEGG organism pathway
Organism: Candidatus Borrelia undatumii AG58
The steps and any description are KEGG's general ones. This genome's genes are matched to them by orthology.
Only part of this genome's gene assignments is listed here.

[Reactions]
* 2-Phospho-D-glycerate <=> 3-Phospho-D-glycerate (R01518, EC 5.4.2.11). Catalysed by 2,3-bisphosphoglycerate-dependent phosphoglycerate mutase: gpmA (LKV13_03355).

This pathway is Methane metabolism - Candidatus Borrelia undatumii AG58.
KEGG pathway buw00680
Class: Metabolism > Energy metabolism
